Transport, extracellular in Spiroplasma syrphidicola EA 1
Subsystem of EMBL GEMs Spiroplasma syrphidicola EA 1, a genome-scale metabolic model of Spiroplasma syrphidicola EA 1. It holds 27 reactions and 7 genes.
The model file names no subsystems; reactions are grouped by the subsystem or pathway that their identifiers have in BiGG, VMH, KEGG or MetaCyc, so a group may be only a fragment of its pathway.

1. Acetaldehyde reversible transport (ACALDt)
   Acetaldehyde [extracellular space] ⇌ Acetaldehyde [cytosol]
   Genes: none (spontaneous)

2. ARGtiDF (ARGt5r)
   L-Arginine [extracellular space] ⇌ L-Arginine [cytosol]

3. Butyrate transport via proton symport, reversible (BUTt2r)
   Butyrate (n-C4:0) [extracellular space] + H+ [extracellular space] ⇌ Butyrate (n-C4:0) [cytosol] + H+ [cytosol]

4. Benzoate transport (diffusion) (BZt)
   Benzoate [extracellular space] ⇌ Benzoate [cytosol]
   Genes: none (spontaneous)

5. CO2 transporter via diffusion (CO2t)
   CO2 [extracellular space] ⇌ CO2 [cytosol]
   Genes: none (spontaneous)

6. Deoxycytidine transport in via proton symport (DCYTt2)
   Deoxycytidine [extracellular space] + H+ [extracellular space] → Deoxycytidine [cytosol] + H+ [cytosol]

7. Ethanolamine transport via diffusion  extracellular (ETHAt)
   Ethanolamine [extracellular space] ⇌ Ethanolamine [cytosol]

8. Formate transport via diffusion (FORt)
   Formate [extracellular space] ⇌ Formate [cytosol]
   Genes: WP_016340787.1

9. D glucosamine 6 phosphate reversible uniport (GAM6Pt)
   D-Glucosamine 6-phosphate [extracellular space] ⇌ D-Glucosamine 6-phosphate [cytosol]

10. Glyceraldehyde facilitated diffusion (GLYALDt)
   D-Glyceraldehyde [extracellular space] ⇌ D-Glyceraldehyde [cytosol]
   Genes: WP_016341159.1

11. Glycolate transport via proton symport, reversible (GLYCLTt2r)
   Glycolate [extracellular space] + H+ [extracellular space] ⇌ Glycolate [cytosol] + H+ [cytosol]

12. Glycerol transport via channel (GLYCt)
   Glycerol [cytosol] ⇌ Glycerol [extracellular space]
   Genes: WP_016341159.1

13. Guanine reversible transport via proton symport (GUAt2r)
   Guanine [extracellular space] + H+ [extracellular space] → Guanine [cytosol] + H+ [cytosol]
   Genes: WP_016341088.1

14. H2O transport via diffusion (H2Ot)
   H2O [extracellular space] ⇌ H2O [cytosol]
   Genes: none (spontaneous)

15. H2St
   Hydrogen sulfide [extracellular space] ⇌ Hydrogen sulfide [cytosol]
   Genes: none (spontaneous)

16. HCO3 NAt (HCO3_NAt)
   Sodium [extracellular space] + Bicarbonate [extracellular space] ⇌ Bicarbonate [cytosol] + Sodium [cytosol]

17. Hypoxanthine reversible transport via proton symport (HXANt2r)
   H+ [extracellular space] + Hypoxanthine [extracellular space] → H+ [cytosol] + Hypoxanthine [cytosol]
   Genes: WP_016341088.1

18. Potassium reversible transport  via proton symport (Kt2r)
   H+ [extracellular space] + Potassium [extracellular space] → H+ [cytosol] + Potassium [cytosol]
   Genes: WP_016341149.1 or (WP_016341147.1 and WP_016341149.1)

19. LYStiDF (LYSt5r)
   L-Lysine [extracellular space] ⇌ L-Lysine [cytosol]

20. Ammonia reversible transport (NH4t)
   Ammonium [extracellular space] ⇌ Ammonium [cytosol]
   Genes: none (spontaneous)

21. NMN permease (NMNP)
   NMN [extracellular space] → NMN [cytosol]
   Genes: WP_016340788.1

22. O2 transport  diffusion (O2t)
   O2 [extracellular space] ⇌ O2 [cytosol]
   Genes: none (spontaneous)

23. Pantothenate sodium symporter (PNTOt4)
   Sodium [extracellular space] + (R)-Pantothenate [extracellular space] ⇌ Sodium [cytosol] + (R)-Pantothenate [cytosol]

24. Urea transport via facilitate diffusion (UREAt)
   Urea [extracellular space] ⇌ Urea [cytosol]
   Genes: WP_016341159.1

25. Xanthine reversible transport (XANt)
   Xanthine [extracellular space] ⇌ Xanthine [cytosol]

26. Ornithine transport via diffusion (ORNt)
   Ornithine [extracellular space] ⇌ Ornithine [cytosol]

27. Putrescine/ornithine antiporter (PTRCORNt7)
   Ornithine [cytosol] + Putrescine [extracellular space] ⇌ Putrescine [cytosol] + Ornithine [extracellular space]
   Genes: WP_016340555.1

Genes: WP_016340787.1, WP_016341159.1, WP_016341088.1, WP_016341149.1, WP_016341147.1, WP_016340788.1, WP_016340555.1